Lipoprotein biosynthesis (signal peptide cleavage) in Spirobacillus cienkowskii

Class: Protein modification. Proteins placed by automatic annotation (unreviewed entries).

Other members. Genes: lspA (DCC88_08390, A0A369KVP0)
